Organism: Reichenbachiella agariperforans. Proteins placed by automatic annotation (unreviewed entries).

Sub-pathway: iminoaspartate from L-aspartate (oxidase route)
Step 1 of 1: L-aspartate oxidase (EC 1.4.3.16). Genes: SAMN04488028_102101 (A0A1M6N4U8)
  L-aspartate + O2 = iminosuccinate + H2O2 [RHEA:25876]

Sub-pathway: quinolinate from iminoaspartate
Step 1 of 1: quinolinate synthase (EC 2.5.1.72). Genes: nadA (SAMN04488028_102102, A0A1M6N510)
  iminosuccinate + dihydroxyacetone phosphate = quinolinate + phosphate + 2 H2O + H(+) [RHEA:25888]

Sub-pathway: nicotinate D-ribonucleotide from quinolinate
Step 1 of 1: nicotinate-nucleotide diphosphorylase (carboxylating) (EC 2.4.2.19). Genes: SAMN04488028_10260 (A0A1M6N1W2)
  nicotinate beta-D-ribonucleotide + CO2 + diphosphate = quinolinate + 5-phospho-alpha-D-ribose 1-diphosphate + 2 H(+) [RHEA:12733]

Sub-pathway: deamido-NAD(+) from nicotinate D-ribonucleotide
Step 1 of 1: nicotinate-nucleotide adenylyltransferase (EC 2.7.7.18). Genes: nadD (SAMN04488028_104194, A0A1M6RJ19)
  nicotinate beta-D-ribonucleotide + ATP + H(+) = deamido-NAD(+) + diphosphate [RHEA:22860]

Sub-pathway: NAD(+) from deamido-NAD(+) (L-Gln route)
Step 1 of 1: NAD(+) synthase (glutamine-hydrolyzing) (EC 6.3.5.1). Genes: nadE (SAMN04488028_105265, A0A1M6T333)
  deamido-NAD(+) + L-glutamine + ATP + H2O = L-glutamate + AMP + diphosphate + NAD(+) + H(+) [RHEA:24384]

Pathway: NAD(+) biosynthesis (cofactor biosynthesis) in Reichenbachiella agariperforans.
